Organism: Homo sapiens
Evidence: text mining, prediction, high-throughput screens or automatic expansion of pathway diagrams; not curated as such by hand

Text-mined or predicted regulation:
HIF1A (Hypoxia-inducible factor 1-alpha) regulates transcription of [this gene product] [PAZAR, DoRothEA confidence D; PMID 21447827]
Transcription factors without a cited paper, each regulates transcription of [this gene product]: CEBPA, CTCF, EGR1, ESR1, FOS, FOXA1, GATA2, GATA3, HNF4A, MITF, PRDM14, RUNX1, SOX2, STAT1, TAL1, TFAP2C, TP53 [PAZAR, DoRothEA confidence D]; MAFF, MAFK, PAX8, PRDM1 [ReMap, DoRothEA confidence D]

Target: NCKAP5
Identifier: O14513
Protein name: Nck-associated protein 5